TCA cycle in Siminovitchia fortis XLM16

Genome GCF_030123425.1 (Bacilli); 11 of 16 orthologous groups present.

- GltA, Citrate synthase (COG0372; EC 2.3.3.16): QNH23_RS02830 (WP_120075338.1, 372 aa)
- AcnA, Aconitase A (COG1048; EC 4.2.1.3): QNH23_RS04295 (WP_120068847.1, 654 aa), QNH23_RS07240 (WP_120073635.1, 905 aa)
- Icd, Isocitrate dehydrogenase (COG0538; EC 1.1.1.42): QNH23_RS02835 (WP_120075336.1, 423 aa)
- LeuB, Isocitrate dehydrogenase (COG0473; EC 1.1.1.42): QNH23_RS07170 (WP_120073658.1, 362 aa), QNH23_RS09155 (WP_120075696.1, 356 aa), QNH23_RS18055 (WP_120070769.1, 366 aa), QNH23_RS18280 (WP_120070906.1, 359 aa)
- SucA, 2-oxoglutarate dehydrogenase complex, dehydrogenase (E1) component (COG0567; EC 1.2.4.2): QNH23_RS07375 (WP_120072458.1, 948 aa)
- SucD, Succinyl-CoA synthetase, alpha subunit (COG0074; EC 6.2.1.5): QNH23_RS08095 (WP_120069641.1, 300 aa)
- SucC, Succinyl-CoA synthetase, beta subunit (COG0045; EC 6.2.1.5): QNH23_RS08100 (WP_120069638.1, 386 aa)
- SdhA, Succinate dehydrogenase, flavoprotein subunit (COG1053; EC 1.3.5.1): QNH23_RS03095 (WP_120075444.1, 586 aa)
- SdhB/FrdB, Succinate dehydrogenase, Fe-S protein subunit (COG0479; EC 1.3.5.1): QNH23_RS03100 (WP_120075446.1, 255 aa)
- FumC, Fumarase hydratase, class II (COG0114; EC 4.2.1.2): QNH23_RS09900 (WP_120069281.1, 459 aa)
- Mdh, Malate dehydrogenase (COG0039; EC 1.1.1.37): QNH23_RS02840 (WP_120075335.1, 312 aa)
Not found in this genome: AcnB (COG1049), IcdM (COG2838), TtdA (COG1951), FumA (COG1838), AllD (COG2055)
